Organism: Boechera stricta
Source: PlantRegMap
Method: promoter scan with the factor's binding motif, no further support

Genes with the motif in their promoter (281):
Bostr.16327s0004 Bostr.5022s0007 Bostr.25993s0042 Bostr.25463s0179 Bostr.23794s0685 Bostr.13129s0425 Bostr.19424s0305 Bostr.13129s0323 Bostr.9638s0065 Bostr.15697s0382 Bostr.25849s0013 Bostr.15774s0334 Bostr.20505s0172 Bostr.7128s0591 Bostr.23794s0123 Bostr.0568s0452 Bostr.2902s0009 Bostr.25463s0409 Bostr.18351s0172 Bostr.7867s0261 Bostr.13129s0073 Bostr.13671s0410 Bostr.18351s0157 Bostr.0556s0758 Bostr.26959s0127
Bostr.6864s0165 Bostr.13944s0001 Bostr.18351s0158 Bostr.25993s0479 Bostr.29223s0043 Bostr.20129s0013 Bostr.19046s0076 Bostr.13671s0007 Bostr.19424s1147 Bostr.28508s0001 Bostr.26833s0374 Bostr.25463s0119 Bostr.23794s0010 Bostr.13158s0227 Bostr.26833s0906 Bostr.0556s0687 Bostr.20129s0523 Bostr.15654s0043 Bostr.13129s0468 Bostr.3288s0090 Bostr.2570s0005 Bostr.3359s0086 Bostr.9686s0005 Bostr.19046s0075 Bostr.20129s0238
Bostr.7867s0906 Bostr.30275s0109 Bostr.13158s0228 Bostr.27991s0020 Bostr.12659s0356 Bostr.10199s0125 Bostr.18473s0036 Bostr.20129s0019 Bostr.0568s0325 Bostr.30275s0449 Bostr.13404s0023 Bostr.18473s0088 Bostr.13208s0012 Bostr.0556s0115 Bostr.20129s0171 Bostr.3640s0123 Bostr.2392s0027 Bostr.29505s0012 Bostr.26833s0615 Bostr.26833s0861 Bostr.19424s0633 Bostr.3148s0245 Bostr.2902s0253 Bostr.29246s0021 Bostr.13129s0426
Bostr.9600s0037 Bostr.23794s0719 Bostr.26833s0107 Bostr.29827s0187 Bostr.18351s0354 Bostr.22157s0056 Bostr.25849s0009 Bostr.13129s0232 Bostr.25542s0002 Bostr.25219s0199 Bostr.22252s0268 Bostr.0568s0507 Bostr.16327s0003 Bostr.18473s0135 Bostr.26675s0024 Bostr.10040s0249 Bostr.0610s0001 Bostr.20129s0268 Bostr.28508s0002 Bostr.7128s0581 Bostr.30275s0413 Bostr.18351s0131 Bostr.14547s0017 Bostr.3288s0089 Bostr.25542s0123
Bostr.22252s0125 Bostr.7867s1001 Bostr.29223s0052 Bostr.7903s0126 Bostr.20910s0016 Bostr.20129s0311 Bostr.19424s0488 Bostr.28625s0067 Bostr.1964s0001 Bostr.18351s0400 Bostr.8169s0016 Bostr.6864s0183 Bostr.15774s0109 Bostr.12302s0064 Bostr.0556s0106 Bostr.20505s0108 Bostr.13083s0025 Bostr.13208s0011 Bostr.10689s0047 Bostr.26527s0017 Bostr.30275s0126 Bostr.26527s0380 Bostr.15697s0377 Bostr.20055s0094 Bostr.12302s0073
Bostr.5022s0094 Bostr.0124s0051 Bostr.19046s0022 Bostr.26527s0339 Bostr.29246s0041 Bostr.26527s0230 Bostr.29827s0060 Bostr.14419s0005 Bostr.15774s0085 Bostr.20129s0143 Bostr.0568s0040 Bostr.7365s0053 Bostr.5763s0089 Bostr.19046s0092 Bostr.0568s0322 Bostr.25219s0145 Bostr.26833s0719 Bostr.12659s0061 Bostr.10040s0193 Bostr.23794s0866 Bostr.26959s0153 Bostr.0568s0508 Bostr.7128s0580 Bostr.0568s0039 Bostr.26833s0056
Bostr.26959s0442 Bostr.13158s0255 Bostr.25219s0162 Bostr.26675s0176 Bostr.23838s0001 Bostr.17775s0029 Bostr.23794s0817 Bostr.26833s0668 Bostr.30275s0491 Bostr.12659s0282 Bostr.18473s0098 Bostr.26326s0121 Bostr.3640s0170 Bostr.30275s0278 Bostr.23794s0061 Bostr.13208s0055 Bostr.29827s0021 Bostr.5325s0088 Bostr.25542s0051 Bostr.15774s0221 Bostr.10089s0009 Bostr.2128s0040 Bostr.3148s0280 Bostr.25494s0024 Bostr.26833s0872
Bostr.19424s0588 Bostr.0124s0187 Bostr.7867s1512 Bostr.7867s0541 Bostr.2570s0257 Bostr.0597s0142 Bostr.12659s0254 Bostr.7128s0613 Bostr.7128s0173 Bostr.0568s0003 Bostr.23794s0317 Bostr.22252s0174 Bostr.29827s0253 Bostr.3359s0012 Bostr.0556s0131 Bostr.6864s0005 Bostr.18473s0315 Bostr.23794s0495 Bostr.13208s0016 Bostr.26959s0329 Bostr.13158s0186 Bostr.20903s0170 Bostr.26527s0312 Bostr.7867s0942 Bostr.3359s0062
Bostr.0568s0501 Bostr.2128s0041 Bostr.29044s0080 Bostr.19046s0093 Bostr.18473s0129 Bostr.0568s0303 Bostr.27991s0191 Bostr.9638s0111 Bostr.25219s0362 Bostr.15774s0298 Bostr.23794s0392 Bostr.7867s0815 Bostr.0568s0304 Bostr.0568s0192 Bostr.1739s0001 Bostr.14419s0047 Bostr.27895s0048 Bostr.26675s0300 Bostr.3279s0009 Bostr.5325s0096 Bostr.15697s0297 Bostr.15654s0017 Bostr.26833s0714 Bostr.3359s0072 Bostr.22157s0013
Bostr.10199s0154 Bostr.7128s0424 Bostr.27895s0135 Bostr.13671s0295 Bostr.2902s0264 Bostr.5022s0073 Bostr.7365s0052 Bostr.30275s0214 Bostr.30275s0049 Bostr.2983s0088 Bostr.10040s0081 Bostr.15654s0054 Bostr.12659s0252 Bostr.18473s0365 Bostr.23794s0642 Bostr.26326s0159 Bostr.3640s0136 Bostr.3640s0079 Bostr.20129s0306 Bostr.26833s0133 Bostr.26833s0132 Bostr.7128s0354 Bostr.0556s0448 Bostr.25993s0301 Bostr.20129s0493
Bostr.25219s0328 Bostr.18351s0324 Bostr.7867s0581 Bostr.3148s0052 Bostr.3148s0061 Bostr.25849s0021 Bostr.23794s0683 Bostr.26527s0129 Bostr.20055s0059 Bostr.2128s0115 Bostr.7867s0467 Bostr.11793s0009 Bostr.2902s0320 Bostr.13671s0017 Bostr.15774s0256 Bostr.23794s0551 Bostr.13404s0031 Bostr.5022s0059 Bostr.15654s0018 Bostr.15697s0178 Bostr.3148s0246 Bostr.19046s0094 Bostr.26833s0656 Bostr.30275s0215 Bostr.23794s0515
Bostr.7200s0134 Bostr.0556s0114 Bostr.20903s0018 Bostr.20055s0093 Bostr.14419s0002 Bostr.22252s0179

Regulon: Bostr.19424s0024 targets
